MapMan bin: Protein homeostasis > ubiquitin-proteasome system > ubiquitin-fold protein conjugation > ubiquitin conjugation (ubiquitylation) > polyubiquitination > Ubc13-Uev1 conjugating E2 complex > component Ubc13
Species: Ananas comosus
Database: MapMan bin assignment (PLAZA 5.0)
Identifier: 19.2.2.1.5.1.1
Parent bin: Protein homeostasis > ubiquitin-proteasome system > ubiquitin-fold protein conjugation > ubiquitin conjugation (ubiquitylation) > polyubiquitination > Ubc13-Uev1 conjugating E2 complex

Genes assigned to this bin (2):
- Aco014200
- LOC109723981 (ubiquitin-conjugating enzyme E2 7-like)
